Amino acid catabolism

Organism: Triticum urartu
Source: Plant Reactome R-TUR-5655124; GO: amino acid catabolic process (GO:0009063)

Inferred computationally, by protein orthology, from the curated rice pathway; names of forms and residue numbers follow that pathway's proteins.

Part of: Amino acid metabolism
Child pathways:
- Asparagine degradation I
- Glutamate degradation
- Lysine degradation I
- Lysine degradation II
- Phenylalanine degradation III
- Threonine degradation
- tyrosine degradation I
- Proline degradation
- Valine degradation
- Cysteine degradation

Genes (sub-pathways included) (56): AAT, ALDH6B2, ALDH7B4, GLY3, HGO, IVD, LOC125508624, LOC125509129, LOC125510025, LOC125511460, LOC125512149, LOC125512315, LOC125513053, LOC125513157, LOC125514471, LOC125514922, LOC125514986, LOC125517634, LOC125522132, LOC125523452, LOC125525423, LOC125531215, LOC125533880, LOC125534613, LOC125535210, LOC125535452, LOC125536965, LOC125537920, LOC125538035, LOC125538859, LOC125539150, LOC125539430, LOC125539467, LOC125540022, LOC125540024, LOC125540026, LOC125540423, LOC125542343, LOC125546608, LOC125550441, LOC125550650, LOC125550872, LOC125550873, LOC125552069, LOC125552433, LOC125552791, NFS1, PDS1, TuG1812G0200000885.01, TuG1812G0200005928.01, TuG1812G0300000727.01, TuG1812G0300002535.01, TuG1812G0300003775.01, TuG1812G0500000605.01, TuG1812G0500005319.01, TuG1812S0000423400.01